Reactions with no subsystem in Oscillibacter ruminantium GH1
Subsystem of AGORA2 Oscillibacter ruminantium GH1, a genome-scale metabolic model of Oscillibacter ruminantium GH1, version 2.01. It holds 1 reaction.

1. bio1
   0.0079397 10-Formyltetrahydrofolate + 0.0079397 2-Demethylmenaquinone 8 + 0.0079397 5-Methyltetrahydrofolate + 0.0079397 acyl carrier protein + 0.0018061 Peptidoglycan polymer (n subunits) + 0.0079397 Adenosylcobalamin + 0.0018061 Anteisoheptadecanoyllipoteichoic acid (n=24), linked, unsubstituted + 0.0018061 Anteisoheptadecanoyllipoteichoic acid (n=24), linked, N-acetyl-D-glucosamine + 0.0018061 Anteisoheptadecanoyllipoteichoic acid (n=24), linked, D-alanine substituted + 0.0018061 Anteisoheptadecanoyllipoteichoic acid (n=24), linked, glucose substituted + 0.26756 L-alanine + 0.0079397 S-Adenosyl-L-methionine + 0.1934 L-arginine + 0.14833 L-asparagine + 0.14833 L-aspartate + 41.2914 ATP + 0.0079397 calcium(2+) + 0.0079397 Chloride + 0.0085871 cardiolipin (tetraoctadecanoyl, n-C18:0) + 0.0085871 cardiolipin (14-methyl-hexadecanoyl, anteiso-C17) + 0.0085871 cardiolipin (15-methyl-hexadecanoyl, iso-C17) + 0.0079397 CoA + 0.0079397 Co2+ + 0.026124 CTP + 0.0079397 Cu2+ + 0.056954 L-cysteine + 0.011985 dATP + 0.014887 dCTP + 0.014887 dGTP + DNA replication + 0.011985 dTTP + 0.0079397 FAD + 0.0079397 Fe2+ + 0.0079397 Fe3+ + 0.261 L-glutamine + 0.261 L-glutamate + 0.40933 Glycine + 0.0018061 glycerol teichoic acid (n=45), linked, unsubstituted + 0.0018061 glycerol teichoic acid (n=45), linked, D-ala substituted + 0.0018061 glycerol teichoic acid (n=45), linked, glucose substituted + 0.0079397 Reduced glutathione + 0.042403 GTP + 41.257 H+ + 0.081948 L-histidine + 0.0018061 Isoheptadecanoyllipoteichoic acid (n=24), linked, unsubstituted + 0.0018061 Isoheptadecanoyllipoteichoic acid (n=24), linked, N-acetyl-D-glucosamine + 0.0018061 Isoheptadecanoyllipoteichoic acid (n=24), linked, D-alanine substituted + 0.0018061 Isoheptadecanoyllipoteichoic acid (n=24), linked, glucose substituted + 0.27043 L-isoleucine + 0.0079397 potassium + 0.34746 L-leucine + 0.3237 L-lysine + 0.1135 L-methionine + 0.0079397 magnesium + 0.0079397 Mn2+ + 0.0079397 Menaquinone 8 + 0.0079397 NAD+ + 0.0079397 NADP+ + 0.0085871 phosphatidylethanolamine (dioctadecanoyl, n-C18:0) + 0.0085871 Phosphatidylethanolamine (14-methyl-hexadecanoyl, anteiso-C17) + 0.0085871 Phosphatidylethanolamine (15-methyl-hexadecanoyl, iso-C17) + 0.0085871 Phosphatidylglycerol (dioctadecanoyl, n-C18:0) + 0.0085871 Phosphatidylglycerol (14-methyl-hexadecanoyl, anteiso-C17) + 0.0085871 Phosphatidylglycerol (15-methyl-hexadecanoyl, iso-C17) + 0.17619 L-phenylalanine + 0.0079397 Protoheme + 0.16103 L-proline + Protein biosynthesis + 0.0079397 Putrescine + 0.0079397 Pyridoxal 5-phosphate + 0.0079397 Ubiquinone-8 + 0.0079397 Riboflavin + RNA transcription + 0.21675 L-serine + 0.0079397 Siroheme + 0.0079397 sulfate + 0.0079397 Spermidine + 0.0018061 Stearoyllipoteichoic acid (n=24), linked, unsubstituted + 0.0018061 Stearoyllipoteichoic acid (n=24), linked, N-acetyl-D-glucosamine + 0.0018061 Stearoyllipoteichoic acid (n=24), linked, D-alanine substituted + 0.0018061 Stearoyllipoteichoic acid (n=24), linked, glucose substituted + 0.0018061 minor teichoic acid (acetylgalactosamine glucose phosphate, n=30) + 0.0079397 5,6,7,8-Tetrahydrofolate + 0.0079397 Thiamine diphosphate + 0.18684 L-threonine + 0.054496 L-tryptophan + 0.11104 L-tyrosine + 0.0018061 Undecaprenyl diphosphate + 0.028225 UTP + 0.30772 L-valine + 0.0079397 Zinc -> 0.0072242 Peptidoglycan polymer (n-1 subunits) + 41.257 ADP + 0.0079397 apoprotein + Produced biomass + 0.0079397 Cobinamide + 0.0079397 5,6-Dimethylbenzimidazole + 45.354 H2O + 41.2491 phosphate + 0.18489 Diphosphate  (cytoplasm)